Exchange/demand reaction in Clostridium sporosphaeroides DSM 1294
Subsystem of AGORA2 Clostridium sporosphaeroides DSM 1294, a genome-scale metabolic model of Clostridium sporosphaeroides DSM 1294, version 2.01. It holds 148 reactions and 105 genes.

reaction | equation | compartment | EC | gene rule | PMID
DM_atp_c_: Demand for ATP, Cytosolic | ATP + H2O -> ADP + H+ + phosphate | cytosol | - | - | -
dreplication: DNA replication | -> DNA replication | cytosol | - | g.29574.CDS.1260 and (g.29574.CDS.392 or g.29574.CDS.2020) and g.29574.CDS.1382 and g.29574.CDS.644 and g.29574.CDS.2395 and unknown genes and g.29574.CDS.899 and unknown gene and g.29574.CDS.3343 and g.29574.CDS.209 and g.29574.CDS.2879 and g.29574.CDS.3379 and g.29574.CDS.1702 and g.29574.CDS.1408 and g.29574.CDS.436 and (g.29574.CDS.1409 or g.29574.CDS.824) and unknown gene and g.29574.CDS.1565 and g.29574.CDS.2407 and g.29574.CDS.2257 and g.29574.CDS.3039 and g.29574.CDS.837 | -
pbiosynthesis: Protein biosynthesis | -> Protein biosynthesis | cytosol | - | g.29574.CDS.38 and g.29574.CDS.2119 and g.29574.CDS.1174 and g.29574.CDS.1379 and g.29574.CDS.1179 and g.29574.CDS.998 and g.29574.CDS.2465 and g.29574.CDS.1691 and g.29574.CDS.1298 and g.29574.CDS.1826 and g.29574.CDS.2945 and (g.29574.CDS.417 or g.29574.CDS.2469) and g.29574.CDS.622 and g.29574.CDS.2952 and g.29574.CDS.1619 and g.29574.CDS.1762 and g.29574.CDS.1335 and g.29574.CDS.464 and g.29574.CDS.1242 and unknown gene and g.29574.CDS.1824 and g.29574.CDS.334 and g.29574.CDS.2922 and g.29574.CDS.1690 and g.29574.CDS.1330 and g.29574.CDS.1825 and g.29574.CDS.167 and g.29574.CDS.1841 and unknown gene and g.29574.CDS.2574 and g.29574.CDS.1807 and g.29574.CDS.1508 and g.29574.CDS.2688 and g.29574.CDS.427 and g.29574.CDS.2142 and g.29574.CDS.1901 and unknown gene and g.29574.CDS.1039 and g.29574.CDS.1397 and g.29574.CDS.3403 and g.29574.CDS.2364 and g.29574.CDS.2410 and g.29574.CDS.834 and g.29574.CDS.852 and (g.29574.CDS.3011 or g.29574.CDS.1550) and g.29574.CDS.1904 and g.29574.CDS.1481 and g.29574.CDS.1965 and g.29574.CDS.2783 and g.29574.CDS.1831 and g.29574.CDS.2867 and g.29574.CDS.2909 and unknown gene and g.29574.CDS.579 and g.29574.CDS.1656 and g.29574.CDS.705 and g.29574.CDS.327 and unknown gene and g.29574.CDS.176 and g.29574.CDS.1507 and g.29574.CDS.916 and g.29574.CDS.1257 and g.29574.CDS.1485 and g.29574.CDS.1043 and g.29574.CDS.54 and g.29574.CDS.1898 and g.29574.CDS.1972 and g.29574.CDS.1157 and g.29574.CDS.1311 and g.29574.CDS.827 and g.29574.CDS.1698 and g.29574.CDS.1711 and g.29574.CDS.435 and g.29574.CDS.1583 and g.29574.CDS.1394 and g.29574.CDS.2238 and g.29574.CDS.3280 | -
rtranscription: RNA transcription | -> RNA transcription | cytosol | - | unknown gene and g.29574.CDS.1087 and g.29574.CDS.1955 and g.29574.CDS.3255 and g.29574.CDS.1205 and g.29574.CDS.1321 and g.29574.CDS.391 and g.29574.CDS.1573 and g.29574.CDS.1940 and unknown gene and g.29574.CDS.215 and unknown gene and g.29574.CDS.951 | -
Boundary reactions, cytosol, leaves the system: 5-Methylthio-D-ribose; S-Adenosyl-4-methylthio-2-oxobutanoate; Sodium; Biotin; 5-Deoxyadenosine; L-homocysteine; teichuronic acid (GlcA + GalNac, 45 repeating unit).
Boundary reactions, cytosol, both ways: 4,5-dihydroxy-2,3-pentanedione; Produced biomass; Peptidoglycan polymer (n-1 subunits); Sulfur.
Boundary reactions, extracellular space, both ways: meso-2,6-Diaminoheptanedioate; 3-methyl-2-oxopentanoate; 7-Aminoclonazepam; L-cysteate(1-); Acetate; Acetaldehyde; N-acetyl-D-glucosamine; Adenosylcobalamin; L-alanyl-L-aspartate; L-alanyl-L-glutamine; L-alanyl-L-glutamate; L-alanylglycine; L-alanyl-L-histidine; L-alanyl-L-leucine; L-alanyl-L-threonine; 7-Amino Nitrozepam; L-arabinose; Arbutin; Arsenobetaine; L-aspartate; Biotin; Butyrate; butanesulfonate; calcium(2+); Cob(I)alamin; Cob(II)alamin; Cadmium; L-cysteinylglycine; Chloramphenicol; Citrate; Chloride; Carbon dioxide; Co2+; crotonobetaine; Cu2+; Clonazepam; Gemcitabine; 2,2-Difluorodeoxyuridine; 2-deoxy-D-ribose; ethanesulfonate; Ethanol; Fe2+; Fe3+; Folate; Formate; D-Fructose; galactitol; D-Glucosamine; gamma-butyrobetaine; D-glucose; L-glutamine; L-glutamate; Glycine; Glycyl-L-asparagine; Glycyl-L-aspartate; glycine betaine; Glycerol; Glycerol 3-phosphate; Gly-Cys; Glycyl-L-glutamine; Glycyl-L-glutamate; Glycylleucine; Glycyl-L-methionine; Glycylphenylalanine; Glycylproline; Glycyl-L-tyrosine; Guanine; proton; Hydrogen; Water; hexanesulfonate; Hg2+; Hypoxanthine; L-isoleucine; Isethionic acid; potassium; D-lactate; L-lactate; L-leucine; L-lysine; Maltose; Maltohexaose; maltotriose; D-Mannose; D-Methionine; L-methionine; L-methionyl-L-alanine; L-Methionine Sulfoxide; magnesium; Mn2+; D-Mannitol; 3-(n-Morpholino)Propanesulfonic Acid; Menaquinone 7; methanesulfonate; Sodium; Nicotinate; Nitrosochloramphenicol; Ammonium; Nitrate; Nitrazepam, Benzalin, Neozepam; O2; octadecanoate (n-C18:0); Ornithine; Lead; L-phenylalanine; Protoheme; hydrogenphosphate; Pimelate; (R)-Pantothenate; Propionate; Diphosphate; Putrescine; Pyridoxamine; Pyridoxal; Pyridoxine; Ubiquinone-8; D-ribose; Riboflavin; Salicin; D-glucitol; Siroheme; sulfate; Spermidine; Succinate; Sucrose; sulfoacetate; Taurine; Thiamin; Trehalose; L-tyrosine; uracil; L-valine; Zinc.

Genes: g.29574.CDS.1260, g.29574.CDS.392, g.29574.CDS.2020, g.29574.CDS.1382, g.29574.CDS.644, g.29574.CDS.2395, g.29574.CDS.899, g.29574.CDS.3343, g.29574.CDS.209, g.29574.CDS.2879, g.29574.CDS.3379, g.29574.CDS.1702, g.29574.CDS.1408, g.29574.CDS.436, g.29574.CDS.1409, g.29574.CDS.824, g.29574.CDS.1565, g.29574.CDS.2407, g.29574.CDS.2257, g.29574.CDS.3039, g.29574.CDS.837, g.29574.CDS.38, g.29574.CDS.2119, g.29574.CDS.1174, g.29574.CDS.1379, g.29574.CDS.1179, g.29574.CDS.998, g.29574.CDS.2465, g.29574.CDS.1691, g.29574.CDS.1298, g.29574.CDS.1826, g.29574.CDS.2945, g.29574.CDS.417, g.29574.CDS.2469, g.29574.CDS.622, g.29574.CDS.2952, g.29574.CDS.1619, g.29574.CDS.1762, g.29574.CDS.1335, g.29574.CDS.464, g.29574.CDS.1242, g.29574.CDS.1824, g.29574.CDS.334, g.29574.CDS.2922, g.29574.CDS.1690, g.29574.CDS.1330, g.29574.CDS.1825, g.29574.CDS.167, g.29574.CDS.1841, g.29574.CDS.2574, g.29574.CDS.1807, g.29574.CDS.1508, g.29574.CDS.2688, g.29574.CDS.427, g.29574.CDS.2142, g.29574.CDS.1901, g.29574.CDS.1039, g.29574.CDS.1397, g.29574.CDS.3403, g.29574.CDS.2364, g.29574.CDS.2410, g.29574.CDS.834, g.29574.CDS.852, g.29574.CDS.3011, g.29574.CDS.1550, g.29574.CDS.1904, g.29574.CDS.1481, g.29574.CDS.1965, g.29574.CDS.2783, g.29574.CDS.1831, g.29574.CDS.2867, g.29574.CDS.2909, g.29574.CDS.579, g.29574.CDS.1656, g.29574.CDS.705, g.29574.CDS.327, g.29574.CDS.176, g.29574.CDS.1507, g.29574.CDS.916, g.29574.CDS.1257, g.29574.CDS.1485, g.29574.CDS.1043, g.29574.CDS.54, g.29574.CDS.1898, g.29574.CDS.1972, g.29574.CDS.1157, g.29574.CDS.1311, g.29574.CDS.827, g.29574.CDS.1698, g.29574.CDS.1711, g.29574.CDS.435, g.29574.CDS.1583, g.29574.CDS.1394, g.29574.CDS.2238, g.29574.CDS.3280, g.29574.CDS.1087, g.29574.CDS.1955, g.29574.CDS.3255, g.29574.CDS.1205, g.29574.CDS.1321, g.29574.CDS.391, g.29574.CDS.1573, g.29574.CDS.1940, g.29574.CDS.215, g.29574.CDS.951